Target: ANKRD40
Organism: Homo sapiens
Evidence: text mining, prediction, high-throughput screens or automatic expansion of pathway diagrams; not curated as such by hand
Identifier: Q6AI12
Protein name: Ankyrin repeat domain-containing protein 40

Text-mined or predicted regulation:
1. E2F4 (Transcription factor E2F4) regulates transcription of ANKRD40 [HTRIdb, PAZAR, DoRothEA confidence D; PMID 17531812]
2. Transcription factors without a cited paper, each regulates transcription of ANKRD40: CEBPA, ESR1, ETS1, FOXA1, GATA3, HNF4A, MITF, STAT1, TFAP2C [PAZAR, DoRothEA confidence D]; CTCF [ARACNe-GTEx, PAZAR, DoRothEA confidence D]; ESR2, ZBTB11 [ReMap, DoRothEA confidence D]; SRF [HOCOMOCO, JASPAR, ReMap, DoRothEA confidence C]